Organism: Magnolia biondii
Source: MapMan bin assignment (PLAZA 5.0)

Genes assigned to this bin (1):
- MBI07_g19430_MAGBIO

MapMan bin: External stimuli response > toxic compounds > arsenic > arsenate reductase (ACR2)
Identifier: 26.7.2.1
Parent bin: External stimuli response > toxic compounds > arsenic
